Pathway: Nucleotide excision repair - Pyruvatibacter mobilis
KEGG pathway pmob03420
Organism: Pyruvatibacter mobilis (Prokaryotes > Bacteria > Alphaproteobacteria > Pyruvatibacter)
Projected from a reference pathway through KEGG orthologs, so not all of it need apply to this organism.
Class: Genetic Information Processing > Replication and repair

Genes:
  mfd (HG718_06890): transcription-repair coupling factor [K03723; EC 5.6.2.4]
  uvrA (HG718_06605): excinuclease ABC subunit UvrA [K03701]
  uvrB (HG718_02855): excinuclease ABC subunit UvrB [K03702]
  uvrC (HG718_02815): excinuclease ABC subunit UvrC [K03703]
  HG718_03310: UvrD-helicase domain-containing protein [K03657; EC 5.6.2.4]
  polA (HG718_11910): DNA polymerase I [K02335; EC 2.7.7.7]
  ligA (HG718_03295): NAD-dependent DNA ligase LigA [K01972; EC 6.5.1.2]
